Protein ubiquitination in Trichoderma virens Gv29-8

Class: Protein modification. Proteins placed by automatic annotation (unreviewed entries).

Member: peptidylprolyl isomerase (EC 5.2.1.8). Genes: TRIVIDRAFT_231757 (G9N5L1)
  [protein]-peptidylproline (omega=180) = [protein]-peptidylproline (omega=0) [RHEA:16237]
Other members. Genes: TRIVIDRAFT_176061 (G9ME26), TRIVIDRAFT_35175 (G9MFX8), TRIVIDRAFT_72409 (G9MIF9), TRIVIDRAFT_30121 (G9MMN5), TRIVIDRAFT_215651 (G9MMY0), TRIVIDRAFT_54100 (G9MQZ5), TRIVIDRAFT_77807 (G9MXT1), TRIVIDRAFT_77634 (G9MYK4), TRIVIDRAFT_49537 (G9N2G8), TRIVIDRAFT_216834 (G9N6H9), TRIVIDRAFT_80321 (G9N9I7), TRIVIDRAFT_87816 (G9N9Z2), TRIVIDRAFT_135917 (G9NAG0), TRIVIDRAFT_214678 (G9NB29), TRIVIDRAFT_59488 (G9NDT0)
